AGORA2 Shewanella halifaxensis HAW EB4: Lipopolysaccharide biosynthesis
Organism: Shewanella halifaxensis HAW EB4
30 reactions and 17 genes.

- D-Arabinose 5-phosphate + H2O + Phosphoenolpyruvate <=> 3-Deoxy-D-manno-octulosonate 8-phosphate + phosphate in the cytosol. 3-deoxy-D-manno-octulosonic-acid 8-phosphate synthease, reversible (EC 2.5.1.55), encoded by Shewanella_halifaxensis_HAW_EB4__.RAST.CDS.3426.
- H2O + 3-Deoxy-D-manno-octulosonate 8-phosphate => 3-Deoxy-D-manno-2-octulosonate + phosphate in the cytosol. 3-deoxy-manno-octulosonate-8-phosphatase (EC 3.1.3.45), encoded by Shewanella_halifaxensis_HAW_EB4__.RAST.CDS.3958.
- CTP + 3-Deoxy-D-manno-2-octulosonate => CMP-3-deoxy-D-manno-octulosonate + Diphosphate in the cytosol. 3-deoxy-manno-octulosonate cytidylyltransferase (EC 2.7.7.38), encoded by Shewanella_halifaxensis_HAW_EB4__.RAST.CDS.2476.
- CMP-3-deoxy-D-manno-octulosonate + KDO-lipid IV(A) <=> CMP + H+ + KDO(2)-lipid IV(A) in the cytosol. 3-deoxy-D-manno-octulosonic acid transferase (EC 2.4.99.13), no gene assigned.
- Dodecanoyl-ACP (n-C12:0ACP) + KDO(2)-lipid IV(A) => acyl carrier protein + KDO(2)-lipid IV(A) with laurate in the cytosol. Endotoxin Synthesis (lauroyl transferase) (EC 2.3.1.-), encoded by Shewanella_halifaxensis_HAW_EB4__.RAST.CDS.4288 or Shewanella_halifaxensis_HAW_EB4__.RAST.CDS.1934 or Shewanella_halifaxensis_HAW_EB4__.RAST.CDS.3798.
- KDO(2)-lipid IV(A) with laurate + Myristoyl-ACP (n-C14:0ACP) => acyl carrier protein + KDO(2)-lipid (A) in the cytosol. Endotoxin Synthesis (myristoyl transferase) (EC 2.3.1.-), no gene assigned.
- ADP-L-glycero-D-manno-heptose + KDO(2)-lipid (A) => ADP + H+ + heptosyl-kdo2-lipidA in the cytosol. heptosyltransferase I (LPS core synthesis) (EC 2.4.1.-), no gene assigned.
- ADP-L-glycero-D-manno-heptose + heptosyl-kdo2-lipidA => ADP + H+ + heptosyl-heptosyl-kdo2-lipidA in the cytosol. heptosyltransferase II (LPS core synthesis) (EC 2.4.1.-), encoded by Shewanella_halifaxensis_HAW_EB4__.RAST.CDS.2452 or Shewanella_halifaxensis_HAW_EB4__.RAST.CDS.4493.
- ATP + heptosyl-heptosyl-kdo2-lipidA => ADP + H+ + phospho-heptosyl-heptosyl-kdo2-lipidA in the cytosol. LPS heptose kinase I (LPS core synthesis) (EC 2.7.1.166), no gene assigned.
- ADP-L-glycero-D-manno-heptose + phospho-heptosyl-heptosyl-kdo2-lipidA => ADP + H+ + heptosyl-phospho-heptosyl-heptosyl-kdo2-lipidA in the cytosol. heptosyltransferase III (LPS core synthesis) (EC 2.4.1.-), no gene assigned.
- ATP + heptosyl-phospho-heptosyl-heptosyl-kdo2-lipidA => ADP + H+ + phospho-heptosyl-phospho-heptosyl-heptosyl-kdo2-lipidA in the cytosol. LPS heptose kinase II (LPS core synthesis) (EC 2.7.1.167), no gene assigned.
- CMP-3-deoxy-D-manno-octulosonate + phospho-heptosyl-phospho-heptosyl-heptosyl-kdo2-lipidA => CMP + H+ + kdo-phospho-heptosyl-phospho-heptosyl-heptosyl-kdo2-lipidA in the cytosol. 3-deoxy-D-manno-octulosonic acid transferase III (LPS core biosynthesis) (EC 2.4.99.12), no gene assigned.
- dTDP-L-rhamnose + kdo-phospho-heptosyl-phospho-heptosyl-heptosyl-kdo2-lipidA => dTDP + H+ + inner core oligosaccharide lipid A (E coli) in the cytosol. rhamnosyltransferase I (LPS core biosynthesis) (EC 2.4.1.-), no gene assigned.
- inner core oligosaccharide lipid A (E coli) + UDPglucose => glucosyl-inner core oligosaccharide lipid A + H+ + UDP in the cytosol. glucosyltransferase I (LPS core synthesis) (EC 2.4.1.-), no gene assigned.
- glucosyl-inner core oligosaccharide lipid A + UDPglucose => galactosyl-glucosyl-inner core oligosaccharide lipid A + H+ + UDP in the cytosol. galactosyltransferase I (LPS core synthesis) (EC 2.4.1.-), no gene assigned.
- galactosyl-glucosyl-inner core oligosaccharide lipid A + UDPglucose => glucosyl-galactosyl-glucosyl-inner core oligosaccharide lipid A + H+ + UDP in the cytosol. glucosyltransferase II (LPS core synthesis) (EC 2.4.1.-), no gene assigned.
- glucosyl-galactosyl-glucosyl-inner core oligosaccharide lipid A + UDPglucose => glucosyl-glucosyl-galactosyl-glucosyl-inner core oligosaccharide lipid A + H+ + UDP in the cytosol. glucosyltransferase III (LPS core synthesis) (EC 2.4.1.-), no gene assigned.
- ADP-L-glycero-D-manno-heptose + glucosyl-glucosyl-galactosyl-glucosyl-inner core oligosaccharide lipid A => ADP + core oligosaccharide lipid A + H+ in the cytosol. heptosyltransferase IV (LPS core synthesis) (EC 2.4.1.56), no gene assigned.
- CMP-3-deoxy-D-manno-octulosonate + 2,3,23-Tetrakis(beta-hydroxymyristoyl)-D-glucosaminyl-1,6-beta-D-glucosamine 1,4-bisphosphate => CMP + H+ + KDO-lipid IV(A) in the cytosol. 3-deoxy-D-manno-octulosonic acid transferase (EC 2.4.99.12), no gene assigned.
- Sedoheptulose 7-phosphate <=> D-Glycero-D-manno-heptose 7-phosphate in the cytosol. sedoheptulose 7-phosphate isomerase (reversible) (EC 5.3.1.-), no gene assigned.
- ATP + D-Glycero-D-manno-heptose 7-phosphate => ADP + D-Glycero-D-manno-heptose 1,7-bisphosphate + H+ in the cytosol. D-glycero-D-manno-heptose 7-phosphate kinase (EC 2.7.1.167, 2.7.7.70), no gene assigned.
- D-Glycero-D-manno-heptose 1,7-bisphosphate + H2O => D-Glycero-D-manno-heptose 1-phosphate + phosphate in the cytosol. D-glycero-D-manno-heptose 1,7-bisphosphate phosphatase (EC 3.1.3.82, 3.1.3.83), encoded by Shewanella_halifaxensis_HAW_EB4__.RAST.CDS.2727.
- ATP + D-Glycero-D-manno-heptose 1-phosphate + H+ => ADP-D-glycero-D-manno-heptose + Diphosphate in the cytosol. D-glycero-D-manno-hepose 1-phosphate adenyltransferase (EC 2.7.1.167, 2.7.7.70), no gene assigned.
- ADP-D-glycero-D-manno-heptose => ADP-L-glycero-D-manno-heptose in the cytosol. ADP-D-glycero-D-manno-heptose epimerase (EC 5.1.3.20), no gene assigned.
- dTDP-4-dehydro-6-deoxy-L-mannose(2-) + H+ + NADPH <=> dTDP-L-rhamnose + NADP+ in the cytosol. dTDP-4-dehydrorhamnose reductase, reversible (EC 1.1.1.133), encoded by Shewanella_halifaxensis_HAW_EB4__.RAST.CDS.656 or Shewanella_halifaxensis_HAW_EB4__.RAST.CDS.1593 or Shewanella_halifaxensis_HAW_EB4__.RAST.CDS.1625.
- H2O + UDP-3-O-(3-hydroxytetradecanoyl)-N-acetylglucosamine => Acetate + UDP-3-O-(3-hydroxytetradecanoyl)-D-glucosamine in the cytosol. UDP-3-O-acetylglucosamine deacetylase (EC 3.5.1.108), encoded by Shewanella_halifaxensis_HAW_EB4__.RAST.CDS.494.
- (R)-3-Hydroxytetradecanoyl-[acyl-carrier protein] + UDP-3-O-(3-hydroxytetradecanoyl)-D-glucosamine => acyl carrier protein + H+ + UDP-2,3-bis(3-hydroxytetradecanoyl)glucosamine in the cytosol. UDP-3-O-(3-hydroxymyristoyl)glucosamine acyltransferase (EC 2.3.1.191), encoded by Shewanella_halifaxensis_HAW_EB4__.RAST.CDS.3172.
- 2,3-Bis(3-hydroxytetradecanoyl)-beta-D-glucosaminyl 1-phosphate + UDP-2,3-bis(3-hydroxytetradecanoyl)glucosamine => H+ + Lipid A Disaccharide + UDP in the cytosol. Lipid A disaccaride synthase (EC 2.4.1.182), encoded by Shewanella_halifaxensis_HAW_EB4__.RAST.CDS.3169.
- ATP + Lipid A Disaccharide => ADP + H+ + 2,3,23-Tetrakis(beta-hydroxymyristoyl)-D-glucosaminyl-1,6-beta-D-glucosamine 1,4-bisphosphate in the cytosol. Tetraacyldisaccharide 4kinase (EC 2.7.1.130), encoded by Shewanella_halifaxensis_HAW_EB4__.RAST.CDS.2679.
- H2O + UDP-2,3-bis(3-hydroxytetradecanoyl)glucosamine => 2 H+ + 2,3-Bis(3-hydroxytetradecanoyl)-beta-D-glucosaminyl 1-phosphate + UMP in the cytosol. UDP-sugar hydrolase (EC 3.6.1.45), encoded by Shewanella_halifaxensis_HAW_EB4__.RAST.CDS.2965.